TRNA-queuosine biosynthesis in Arenimonas terrae

Class: tRNA modification. Proteins placed by automatic annotation (unreviewed entries).

Member: preQ1 synthase (EC 1.7.1.13). Genes: queF (E1B00_14775, A0A5C4RNF5)
  7-aminomethyl-7-carbaguanine + 2 NADP(+) = 7-cyano-7-carbaguanine + 2 NADPH + 3 H(+) [RHEA:13409]
Member: tRNA-guanosine(34) preQ1 transglycosylase (EC 2.4.2.29). Genes: tgt (E1B00_05945, A0A5C4RWE5)
  7-aminomethyl-7-carbaguanine + guanosine(34) in tRNA = 7-aminomethyl-7-carbaguanosine(34) in tRNA + guanine [RHEA:24104]
Member: S-adenosylmethionine:tRNA ribosyltransferase-isomerase (EC 2.4.99.17). Genes: queA (E1B00_05940, A0A5C4RW80)
  7-aminomethyl-7-carbaguanosine(34) in tRNA + S-adenosyl-L-methionine = epoxyqueuosine(34) in tRNA + adenine + L-methionine + 2 H(+) [RHEA:32155]
Member: epoxyqueuosine reductase (EC 1.17.99.6). Genes: queG (E1B00_04120, A0A5C4RVN8)
  epoxyqueuosine(34) in tRNA + AH2 = queuosine(34) in tRNA + A + H2O [RHEA:32159]
